A KEGG organism pathway
Organism: Deinococcus maricopensis (Prokaryotes > Bacteria > Deinococcota > Deinococcus)
Genes are placed on KEGG's reference pathway by orthology. The organism may not use every step.

## Reactions
1D-myo-Inositol 3-phosphate => myo-Inositol. 1D-myo-Inositol 3-phosphate + H2O <=> myo-Inositol + Orthophosphate (R01187, EC 3.1.3.25). Catalysed by myo-inositol-1(or 4)-monophosphatase: Deima_1685, Deima_2605.
Inositol 1-phosphate => myo-Inositol. Inositol 1-phosphate + H2O <=> myo-Inositol + Orthophosphate (R01185, EC 3.1.3.25). Catalysed by myo-inositol-1(or 4)-monophosphatase: Deima_1685, Deima_2605.
Glycerone phosphate => D-Glyceraldehyde 3-phosphate. D-Glyceraldehyde 3-phosphate <=> Glycerone phosphate (R01015, EC 5.3.1.1). Catalysed by triosephosphate isomerase (TIM): Deima_1818.
myo-Inositol 4-phosphate => myo-Inositol. myo-Inositol 4-phosphate + H2O <=> myo-Inositol + Orthophosphate (R01186, EC 3.1.3.25). Catalysed by myo-inositol-1(or 4)-monophosphatase: Deima_1685, Deima_2605.
Phytic acid => D-myo-Inositol 1,2,4,5,6-pentakisphosphate. Phytic acid + H2O <=> D-myo-Inositol 1,2,4,5,6-pentakisphosphate + Orthophosphate (R03371, EC 3.1.3.8). Catalysed by 3-phytase: Deima_0470.

This pathway is Inositol phosphate metabolism - Deinococcus maricopensis.
KEGG pathway dmr00562
Class: Metabolism > Carbohydrate metabolism
